A KEGG organism pathway
Organism: Ferrovibrio terrae (Prokaryotes > Bacteria > Alphaproteobacteria > Ferrovibrio)
Derived from the reference map by orthology, which does not show that the pathway is active here.

Reaction sequence 1:
(1) Phosphoenolpyruvate + D-Erythrose 4-phosphate => 2-Dehydro-3-deoxy-D-arabino-heptonate 7-phosphate. Phosphoenolpyruvate + D-Erythrose 4-phosphate + H2O <=> 2-Dehydro-3-deoxy-D-arabino-heptonate 7-phosphate + Orthophosphate (R01826, EC 2.5.1.54). Catalysed by 3-deoxy-7-phosphoheptulonate synthase: FNB15_13405.
(2) 2-Dehydro-3-deoxy-D-arabino-heptonate 7-phosphate => 3-Dehydroquinate. 2-Dehydro-3-deoxy-D-arabino-heptonate 7-phosphate <=> 3-Dehydroquinate + Orthophosphate (R03083, EC 4.2.3.4). Catalysed by 3-dehydroquinate synthase: FNB15_09290.
(3) 3-Dehydroquinate <=> 3-Dehydroshikimate. 3-Dehydroquinate <=> 3-Dehydroshikimate + H2O (R03084, EC 4.2.1.10). Catalysed by 3-dehydroquinate dehydratase II: aroQ (FNB15_06795), aroQ (FNB15_19115).
(4) 3-Dehydroshikimate <=> Shikimate. Shikimate + NADP+ <=> 3-Dehydroshikimate + NADPH + H+ (R02413, EC 1.1.1.25). Catalysed by shikimate dehydrogenase: FNB15_06365.
(5) Shikimate => Shikimate 3-phosphate. ATP + Shikimate <=> ADP + Shikimate 3-phosphate (R02412, EC 2.7.1.71). Catalysed by shikimate kinase: FNB15_09285.
(6) Shikimate 3-phosphate <=> 5-O-(1-Carboxyvinyl)-3-phosphoshikimate. Phosphoenolpyruvate + Shikimate 3-phosphate <=> Orthophosphate + 5-O-(1-Carboxyvinyl)-3-phosphoshikimate (R03460, EC 2.5.1.19). Catalysed by 3-phosphoshikimate 1-carboxyvinyltransferase: aroA (FNB15_08445).
(7) 5-O-(1-Carboxyvinyl)-3-phosphoshikimate => Chorismate. 5-O-(1-Carboxyvinyl)-3-phosphoshikimate <=> Chorismate + Orthophosphate (R01714, EC 4.2.3.5). Catalysed by chorismate synthase: aroC (FNB15_07205).

Reaction sequence 2:
(1) Chorismate => Anthranilate. Chorismate + Ammonia <=> Anthranilate + Pyruvate + H2O (R00985, EC 4.1.3.27). Catalysed by anthranilate synthase component I: FNB15_14860; anthranilate synthase component II: FNB15_17160. Alternatively: Chorismate + L-Glutamine <=> Anthranilate + Pyruvate + L-Glutamate (R00986, EC 4.1.3.27). Catalysed by anthranilate synthase component I: FNB15_14860; anthranilate synthase component II: FNB15_17160.
(2) Anthranilate <=> N-(5-Phospho-D-ribosyl)anthranilate. N-(5-Phospho-D-ribosyl)anthranilate + Diphosphate <=> Anthranilate + 5-Phospho-alpha-D-ribose 1-diphosphate (R01073, EC 2.4.2.18). Catalysed by anthranilate phosphoribosyltransferase: trpD (FNB15_17165).
(3) N-(5-Phospho-D-ribosyl)anthranilate <=> 1-(2-Carboxyphenylamino)-1-deoxy-D-ribulose 5-phosphate (R03509, EC 5.3.1.24). Catalysed by phosphoribosylanthranilate isomerase: FNB15_11455.
(4) 1-(2-Carboxyphenylamino)-1-deoxy-D-ribulose 5-phosphate <=> Indoleglycerol phosphate. 1-(2-Carboxyphenylamino)-1-deoxy-D-ribulose 5-phosphate <=> Indoleglycerol phosphate + CO2 + H2O (R03508, EC 4.1.1.48). Catalysed by indole-3-glycerol phosphate synthase: trpC (FNB15_17170).
(5) Indoleglycerol phosphate <=> L-Tryptophan. L-Serine + Indoleglycerol phosphate <=> L-Tryptophan + D-Glyceraldehyde 3-phosphate + H2O (R02722, EC 4.2.1.20). Catalysed by tryptophan synthase alpha chain: FNB15_11445; tryptophan synthase beta chain: trpB (FNB15_11450).

Reaction sequence 3:
(1) Chorismate <=> Prephenate (R01715, EC 5.4.99.5). Catalysed by chorismate mutase: FNB15_11655; chorismate mutase / prephenate dehydratase: FNB15_03820.
(2) Prephenate => Phenylpyruvate. Prephenate <=> Phenylpyruvate + H2O + CO2 (R01373, EC 4.2.1.51). Catalysed by prephenate dehydratase: FNB15_02130; chorismate mutase / prephenate dehydratase: FNB15_03820.
(3) Phenylpyruvate <=> L-Phenylalanine. L-Phenylalanine + 2-Oxoglutarate <=> Phenylpyruvate + L-Glutamate (R00694, EC 2.6.1.1, 2.6.1.9). Catalysed by aspartate aminotransferase: FNB15_11725; histidinol-phosphate aminotransferase: FNB15_03815.

Further reactions:
Prephenate <=> 3-(4-Hydroxyphenyl)pyruvate. Prephenate + NAD+ <=> 3-(4-Hydroxyphenyl)pyruvate + CO2 + NADH + H+ (R01728, EC 1.3.1.12). Catalysed by cyclohexadieny/prephenate dehydrogenase: FNB15_03810.
3-(4-Hydroxyphenyl)pyruvate <=> L-Tyrosine. L-Tyrosine + 2-Oxoglutarate <=> 3-(4-Hydroxyphenyl)pyruvate + L-Glutamate (R00734, EC 2.6.1.1, 2.6.1.9). Catalysed by aspartate aminotransferase: FNB15_11725; histidinol-phosphate aminotransferase: FNB15_03815.
L-Arogenate => L-Tyrosine. L-Arogenate + NAD+ <=> L-Tyrosine + CO2 + NADH + H+ (R00732, EC 1.3.1.43). Catalysed by cyclohexadieny/prephenate dehydrogenase: FNB15_03810.
L-Arogenate => L-Phenylalanine. L-Arogenate <=> L-Phenylalanine + H2O + CO2 (R00691, EC 4.2.1.51). Catalysed by prephenate dehydratase: FNB15_02130; chorismate mutase / prephenate dehydratase: FNB15_03820.
3-Dehydroshikimate => 3,4-Dihydroxybenzoate. 3-Dehydroshikimate <=> 3,4-Dihydroxybenzoate + H2O (R01627, EC 4.2.1.118). Catalysed by 3-dehydroshikimate dehydratase: FNB15_06825.
Shikimate <=> 3-Dehydroshikimate. Shikimate + NAD+ <=> 3-Dehydroshikimate + NADH + H+ (R06847, EC 1.1.1.24). Catalysed by quinate/shikimate dehydrogenase (NAD+): FNB15_06815.
Indoleglycerol phosphate <=> Indole. Indoleglycerol phosphate <=> Indole + D-Glyceraldehyde 3-phosphate (R02340, EC 4.2.1.20). Catalysed by tryptophan synthase alpha chain: FNB15_11445; tryptophan synthase beta chain: trpB.
Indole => L-Tryptophan. L-Serine + Indole <=> L-Tryptophan + H2O (R00674, EC 4.2.1.20). Catalysed by tryptophan synthase alpha chain: FNB15_11445; tryptophan synthase beta chain: trpB.
L-Phenylalanine => L-Tyrosine. Tetrahydrobiopterin + L-Phenylalanine + Oxygen <=> Dihydrobiopterin + L-Tyrosine + H2O (R01795, EC 1.14.16.1). Catalysed by phenylalanine-4-hydroxylase: FNB15_05810.
Quinate <=> 3-Dehydroquinate. Quinate + NAD+ <=> 3-Dehydroquinate + NADH + H+ (R01872, EC 1.1.1.24). Catalysed by quinate/shikimate dehydrogenase (NAD+): FNB15_06815.

Name of this pathway: Phenylalanine, tyrosine and tryptophan biosynthesis - Ferrovibrio terrae
KEGG pathway fer00400
Class: Metabolism > Amino acid metabolism

Modules complete in this genome:
Shikimate pathway, phosphoenolpyruvate + erythrose-4P => chorismate (M00022)
Tryptophan biosynthesis, chorismate => tryptophan (M00023)
